# Arabinogalactan biosynthesis - Mycobacterium - Microbacterium binotii
KEGG pathway mbin00572
Organism: Microbacterium binotii (Prokaryotes > Bacteria > Actinomycetota > Microbacterium)
The steps and any description are KEGG's general ones. This genome's genes are matched to them by orthology.
Only part of this genome's gene assignments is listed here.
Class: Metabolism > Glycan biosynthesis and metabolism

## Galactofuranan biosynthesis, decaprenyl phosphate + UDP-GlcNAc (+ dTDP-Rha/UDP-Galf) => GL-5 (module M00888, partly present)
1) Decaprenol phosphate + UDP-N-acetyl-D-glucosamine => GlcNAc-pyrophosphoryldecaprenol. UDP-N-acetyl-D-glucosamine + Decaprenol phosphate <=> UMP + GlcNAc-pyrophosphoryldecaprenol (R12075, EC 2.7.8.35). Catalysed by UDP-GlcNAc:undecaprenyl-phosphate/decaprenyl-phosphate GlcNAc-1-phosphate transferase: LXM64_11495.
2) GlcNAc-pyrophosphoryldecaprenol + dTDP-L-rhamnose => Rhamnosyl-N-acetyl-glucosaminyl-decaprenyl diphosphate. Reaction R12077.
3) Rhamnosyl-N-acetyl-glucosaminyl-decaprenyl diphosphate + UDP-alpha-D-galactofuranose => Glycolipid 3. UDP-alpha-D-galactofuranose + Rhamnosyl-N-acetyl-glucosaminyl-decaprenyl diphosphate <=> UDP + Glycolipid 3 (R12078, EC 2.4.1.287). Catalysed by rhamnopyranosyl-N-acetylglucosaminyl-diphospho-decaprenol beta-1,3/1,4-galactofuranosyltransferase: LXM64_11980.
4) Glycolipid 3 => Glycolipid 4. UDP-alpha-D-galactofuranose + Glycolipid 3 <=> UDP + Glycolipid 4 (R12079, EC 2.4.1.287). Catalysed by rhamnopyranosyl-N-acetylglucosaminyl-diphospho-decaprenol beta-1,3/1,4-galactofuranosyltransferase: LXM64_11980.
5) Glycolipid 4 => Glycolipid 5. Reaction R12080.
